Pathway: Homologous recombination - Atopobium sp. oral taxon 416
KEGG pathway atb03440
Organism: Atopobium sp. oral taxon 416 (Prokaryotes > Bacteria > Actinomycetota > Atopobium)
Projected from a reference pathway through KEGG orthologs, so not all of it need apply to this organism.
Class: Genetic Information Processing > Replication and repair

Homologous recombination (HR) is essential for the accurate repair of DNA double-strand breaks (DSBs), potentially lethal lesions. HR takes place in the late S-G2 phase of the cell cycle and involves the generation of a single-stranded region of DNA, followed by strand invasion, formation of a Holliday junction, DNA synthesis using the intact strand as a template, branch migration and resolution. It is investigated that RecA/Rad51 family proteins play a central role. The breast cancer susceptibility protein Brca2 and the RecQ helicase BLM (Bloom syndrome mutated) are tumor suppressors that maintain genome integrity, at least in part, through HR.

Genes:
  recJ (J4859_08075): single-stranded-DNA-specific exonuclease RecJ [K07462; EC 3.1.-.-]
  ssb (J4859_00410): single-stranded DNA-binding protein [K03111]
  recF (J4859_00065): DNA replication and repair protein RecF [K03629]
  recO (J4859_08590): DNA repair protein RecO [K03584]
  recR (J4859_00525): recombination protein RecR [K06187]
  recA (J4859_08635): recombinase RecA [K03553]
  polA (J4859_11965): DNA polymerase I [K02335; EC 2.7.7.7]
  ruvA (J4859_06455): Holliday junction branch migration protein RuvA [K03550]
  ruvB (J4859_06460): Holliday junction branch migration DNA helicase RuvB [K03551; EC 5.6.2.4]
  ruvC (J4859_06450): crossover junction endodeoxyribonuclease RuvC [K01159; EC 3.1.21.10]
  J4859_01640: putative DNA binding domain-containing protein [K03655; EC 5.6.2.4]
  J4859_01665: putative DNA binding domain-containing protein [K03655; EC 5.6.2.4]
  J4859_02575: AAA family ATPase [K03655; EC 5.6.2.4]
  recG (J4859_07420): ATP-dependent DNA helicase RecG [K03655; EC 5.6.2.4]
  J4859_13970: putative DNA binding domain-containing protein [K03655; EC 5.6.2.4]
  dnaE (J4859_06435): DNA polymerase III subunit alpha [K02337; EC 2.7.7.7]
  dnaN (J4859_00070): DNA polymerase III subunit beta [K02338; EC 2.7.7.7]
  dnaX (J4859_00515): DNA polymerase III subunit gamma/tau [K02343; EC 2.7.7.7]
  holA (J4859_08530): DNA polymerase III subunit delta [K02340; EC 2.7.7.7]
  J4859_03150: DNA polymerase III subunit delta' [K02341; EC 2.7.7.7]
  priA (J4859_07340): primosomal protein N' [K04066; EC 5.6.2.4]
